1,4-dihydroxy-2-naphthoate biosynthesis in Oceanobacillus zhaokaii

Class: Quinol/quinone metabolism. Proteins placed by automatic annotation (unreviewed entries).

Sub-pathway: 1,4-dihydroxy-2-naphthoate from chorismate
Step 1 of 7: isochorismate synthase (EC 5.4.4.2). Genes: menF (CUC15_13260, A0A345PIK5)
  chorismate = isochorismate [RHEA:18985]
Step 2 of 7: 2-succinyl-5-enolpyruvyl-6-hydroxy-3-cyclohexene-1-carboxylic-acid synthase (EC 2.2.1.9). Genes: menD (CUC15_13255, A0A345PIK4)
  isochorismate + 2-oxoglutarate + H(+) = 5-enolpyruvoyl-6-hydroxy-2-succinyl-cyclohex-3-ene-1-carboxylate + CO2 [RHEA:25593]
Step 3 of 7: 2-succinyl-6-hydroxy-2,4-cyclohexadiene-1-carboxylate synthase (EC 4.2.99.20). Genes: menH (CUC15_13250, A0A345PIK3)
  5-enolpyruvoyl-6-hydroxy-2-succinyl-cyclohex-3-ene-1-carboxylate = (1R,6R)-6-hydroxy-2-succinyl-cyclohexa-2,4-diene-1-carboxylate + pyruvate [RHEA:25597]
Step 4 of 7: o-succinylbenzoate synthase (EC 4.2.1.113). Genes: menC (CUC15_06665, A0A345PM87)
  (1R,6R)-6-hydroxy-2-succinyl-cyclohexa-2,4-diene-1-carboxylate = 2-succinylbenzoate + H2O [RHEA:10196]
Step 5 of 7: o-succinylbenzoate--CoA ligase (EC 6.2.1.26). Genes: menE (CUC15_13240, A0A345PIK1)
  2-succinylbenzoate + ATP + CoA = 2-succinylbenzoyl-CoA + AMP + diphosphate [RHEA:17009]
Step 6 of 7: 1,4-dihydroxy-2-naphthoyl-CoA synthase (EC 4.1.3.36). Genes: menB (CUC15_13245, A0A345PIK2)
  2-succinylbenzoyl-CoA + H(+) = 1,4-dihydroxy-2-naphthoyl-CoA + H2O [RHEA:26562]
